Lipid-A-precursor biosynthesis

Organism: Oryza nivara
Source: Plant Reactome R-ONI-1119323

Inferred computationally, by protein orthology, from the curated rice pathway; names of forms and residue numbers follow that pathway's proteins.

Parent pathway: Fatty acid and lipid metabolism

Steps in order:

Step 1. Lipid-A-disaccharide synthase
Reaction: 2,3-bis(3-hydroxymyristoyl)-beta-D-glucosaminyl 1-phosphate + UDP-2,3-bis(3-hydroxymyristoyl)glucosamine -> lipid A disaccharide + UDP
Takes place in: cytosol
Catalysed by: ONIVA01G35560, lipid-A-disaccharide synthase activity (EC 2.4.1.182)
Where:
  2,3-bis(3-hydroxymyristoyl)-beta-D-glucosaminyl 1-phosphate = lipid X
  UDP-2,3-bis(3-hydroxymyristoyl)glucosamine = UDP-2,3-bis(3-hydroxytetradecanoyl)-D-glucosamine
  lipid A disaccharide = 2,3,2',3'-tetrakis(3-hydroxytetradecanoyl)-alpha-D-glucosaminyl-1,6-beta-D-glucosamine 1-phosphate
Next: step 2

Step 2. Tetraacyldisaccharide 4'-kinase
Reaction: lipid A disaccharide + ATP -> lipid IVA + ADP
Takes place in: cytosol
Catalysed by: ONIVA12G09090, lipid-A 4'-kinase activity (EC 2.7.1.130)

Genes (2): ONIVA01G35560, ONIVA12G09090